Organism: Aquilegia oxysepala
Source: MapMan bin assignment (PLAZA 5.0)

Genes assigned to this bin (1):
- Aqoxy7G01649

MapMan bin: Vesicle trafficking > post-Golgi trafficking > clathrin coated vesicle (CCV) machinery > AP-4 vacuole cargo adaptor complex > large subunit beta (AP4B)
Identifier: 22.3.1.5.2
Parent bin: Vesicle trafficking > post-Golgi trafficking > clathrin coated vesicle (CCV) machinery > AP-4 vacuole cargo adaptor complex
